Pathway: O-Antigen nucleotide sugar biosynthesis - Ostrinia furnacalis (Asian corn borer)
KEGG pathway ofu00541
Organism: Ostrinia furnacalis (Asian corn borer) (Eukaryotes > Animals > Insects > Lepidoptera)
Genes are placed on KEGG's reference pathway by orthology. The organism may not use every step.
Class: Metabolism > Glycan biosynthesis and metabolism

GDP-L-Fuc biosynthesis, GDP-Man => GDP-L-Fuc (module M01016, complete in this genome):
1. GDP-mannose => GDP-4-dehydro-6-deoxy-D-mannose. GDP-mannose <=> GDP-4-dehydro-6-deoxy-D-mannose + H2O (R00888, EC 4.2.1.47). Catalysed by GDPmannose 4,6-dehydratase: Gmd (114356980).
2. GDP-4-dehydro-6-deoxy-D-mannose => GDP-L-fucose. GDP-L-fucose + NADP+ <=> GDP-4-dehydro-6-deoxy-D-mannose + NADPH + H+ (R05692, EC 1.1.1.271). Catalysed by GDP-L-fucose synthase: Gmer (114357153).

CMP-Neu5Ac/Neu5Gc biosynthesis, animals, UDP-GlcNAc => CMP-Neu5Ac => CMP-Neu5Gc (module M00955, partly present):
1. UDP-N-acetyl-alpha-D-glucosamine => N-Acetyl-D-mannosamine. Reaction R00414. No gene is listed for this step.
2. N-Acetyl-D-mannosamine => N-Acetyl-D-mannosamine 6-phosphate. Reaction R02705. No gene is listed for this step.
3. N-Acetyl-D-mannosamine 6-phosphate <=> N-Acetylneuraminate 9-phosphate. N-Acetylneuraminate 9-phosphate + Orthophosphate <=> N-Acetyl-D-mannosamine 6-phosphate + Phosphoenolpyruvate + H2O (R04435, EC 2.5.1.56, 2.5.1.57). Catalysed by sialic acid synthase: NANS (114364386).
4. N-Acetylneuraminate 9-phosphate => N-Acetylneuraminate. N-Acetylneuraminate 9-phosphate + H2O <=> N-Acetylneuraminate + Orthophosphate (R01805, EC 3.1.3.29). Catalysed by N-acylneuraminate-9-phosphatase: 114363507.
5. N-Acetylneuraminate <=> CMP-N-acetylneuraminate. CTP + N-Acetylneuraminate <=> Diphosphate + CMP-N-acetylneuraminate (R01117, EC 2.7.7.43). Catalysed by N-acylneuraminate/3-deoxy-D-glycero-D-galacto-nononate cytidylyltransferase: 114363071.
6. CMP-N-acetylneuraminate => CMP-N-glycoloylneuraminate. Reaction R01115. No gene is listed for this step.

Further reactions:
UDP-glucose => UDP-glucuronate. UDP-glucose + H2O + 2 NAD+ <=> UDP-glucuronate + 2 NADH + 2 H+ (R00286, EC 1.1.1.22). Catalysed by UDPglucose 6-dehydrogenase: sgl (114353313).
D-Mannose 6-phosphate => 3-Deoxy-D-glycero-D-galacto-non-2-ulopyranosonate 9-phosphate. Phosphoenolpyruvate + D-Mannose 6-phosphate + H2O <=> 3-Deoxy-D-glycero-D-galacto-non-2-ulopyranosonate 9-phosphate + Orthophosphate (R11439, EC 2.5.1.132). Catalysed by sialic acid synthase: NANS.
3-Deoxy-D-glycero-D-galacto-non-2-ulopyranosonate => CMP-3-deoxy-D-glycero-D-galacto-non-2-ulopyranosonate. CTP + 3-Deoxy-D-glycero-D-galacto-non-2-ulopyranosonate <=> Diphosphate + CMP-3-deoxy-D-glycero-D-galacto-non-2-ulopyranosonate (R11441, EC 2.7.7.92). Catalysed by N-acylneuraminate/3-deoxy-D-glycero-D-galacto-nononate cytidylyltransferase: 114363071.
D-Mannose 1-phosphate <=> GDP-mannose. GTP + D-Mannose 1-phosphate <=> Diphosphate + GDP-mannose (R00885, EC 2.7.7.13). Catalysed by mannose-1-phosphate guanylyltransferase: Gmppb (114349968), Gmppa (114356173).
N-Glycoloyl-neuraminate <=> CMP-N-glycoloylneuraminate. CTP + N-Glycoloyl-neuraminate <=> Diphosphate + CMP-N-glycoloylneuraminate (R04215, EC 2.7.7.43). Catalysed by N-acylneuraminate/3-deoxy-D-glycero-D-galacto-nononate cytidylyltransferase: 114363071.
Ferricytochrome b5 => Ferrocytochrome b5. NADH + 2 Ferricytochrome b5 <=> NAD+ + 2 Ferrocytochrome b5 + H+ (R00100, EC 1.6.2.2). Catalysed by cytochrome-b5 reductase: 114355290, 114357340, 114358958.
N-Acetylneuraminate => N-Acetyl-D-mannosamine. N-Acetylneuraminate <=> N-Acetyl-D-mannosamine + Pyruvate (R01811, EC 4.1.3.3). Catalysed by N-acetylneuraminate lyase: 114356885, 114356911.
D-Glucose 1-phosphate <=> UDP-glucose. UTP + D-Glucose 1-phosphate <=> Diphosphate + UDP-glucose (R00289, EC 2.7.7.9). Catalysed by UTP--glucose-1-phosphate uridylyltransferase: UGP (114352949).
N-Acetyl-alpha-D-glucosamine 1-phosphate => UDP-N-acetyl-alpha-D-glucosamine. UTP + N-Acetyl-alpha-D-glucosamine 1-phosphate <=> Diphosphate + UDP-N-acetyl-alpha-D-glucosamine (R00416, EC 2.7.7.23). Catalysed by UDP-N-acetylglucosamine/UDP-N-acetylgalactosamine diphosphorylase: mmy (114358626).

Modules complete in this genome:
GDP-L-Fuc biosynthesis, GDP-Man => GDP-L-Fuc (M01016)
